# Base excision repair - Streptomyces yangpuensis
KEGG pathway syan03410
Organism: Streptomyces yangpuensis (Prokaryotes > Bacteria > Actinomycetota > Streptomyces)
Genes are placed on KEGG's reference pathway by orthology. The organism may not use every step.
Class: Genetic Information Processing > Replication and repair

Genes
- nth (NRK68_18310): endonuclease III [K10773; EC 3.2.2.-, 4.2.99.18]
- NRK68_04240: uracil-DNA glycosylase [K03648; EC 3.2.2.27]
- NRK68_05655: uracil-DNA glycosylase [K03648; EC 3.2.2.27]
- NRK68_18955: A/G-specific adenine glycosylase [K03575; EC 3.2.2.31]
- NRK68_08035: DNA-3-methyladenine glycosylase [K03652; EC 3.2.2.21]
- mutM (NRK68_24515): bifunctional DNA-formamidopyrimidine glycosylase/DNA-(apurinic or apyrimidinic site) lyase [K10563; EC 3.2.2.23, 4.2.99.18]
- NRK68_29880: Fpg/Nei family DNA glycosylase [K10563; EC 3.2.2.23, 4.2.99.18]
- NRK68_11855: Fpg/Nei family DNA glycosylase [K05522; EC 3.2.2.-, 4.2.99.18]
- NRK68_25330: DNA glycosylase [K05522; EC 3.2.2.-, 4.2.99.18]
- NRK68_28050: helix-turn-helix domain-containing protein [K13529; EC 3.2.2.21]
- NRK68_22330: DNA-3-methyladenine glycosylase I [K01246; EC 3.2.2.20]
- mug (NRK68_05445): G/U mismatch-specific DNA glycosylase [K03649; EC 3.2.2.28]
- NRK68_30000: UdgX family uracil-DNA binding protein [K21929; EC 3.2.2.27]
- NRK68_14020: exodeoxyribonuclease III [K01142; EC 3.1.11.2]
- NRK68_27850: exodeoxyribonuclease III [K01142; EC 3.1.11.2]
- NRK68_09600: deoxyribonuclease IV [K01151; EC 3.1.21.2]
- polA (NRK68_08870): DNA polymerase I [K02335; EC 2.7.7.7]
- ligA (NRK68_24070): NAD-dependent DNA ligase LigA [K01972; EC 6.5.1.2]
- ligA (NRK68_36070): NAD-dependent DNA ligase LigA [K01972; EC 6.5.1.2]
